AGORA2 Flavonifractor plautii YL31: Purine synthesis
Organism: Flavonifractor plautii YL31
11 reactions and 10 genes.

1. adenylsuccinate lyase, EC 4.3.2.2
   N6-(1,2-Dicarboxyethyl)-AMP <=> AMP + Fumarate  (cytosol)
   Genes: Flavonifractor_plautii_YL31__.RAST.CDS.2023
   Rhea 16856; KEGG R01083; MetaNetX MNXR95493

2. adenylosuccinate lyase, EC 4.3.2.2
   (S)-2-[5-Amino-1-(5-phospho-D-ribosyl)imidazole-4-carboxamido]succinate <=> 5-Amino-1-(5-Phospho-D-ribosyl)imidazole-4-carboxamide + Fumarate  (cytosol)
   Genes: Flavonifractor_plautii_YL31__.RAST.CDS.2023
   MetaNetX MNXR95494

3. Phosphoribosylaminoimidazolecarboxamide Formyltransferase, EC 2.1.2.3
   10-Formyltetrahydrofolate + 5-Amino-1-(5-Phospho-D-ribosyl)imidazole-4-carboxamide <=> 5-Formamido-1-(5-phospho-D-ribosyl)imidazole-4-carboxamide + 5,6,7,8-Tetrahydrofolate  (cytosol)
   Genes: Flavonifractor_plautii_YL31__.RAST.CDS.1833 and Flavonifractor_plautii_YL31__.RAST.CDS.1833
   Rhea 22195; KEGG R04560; MetaNetX MNXR95639

4. IMP Cyclohydrolase, EC 2.1.2.3, 3.5.4.10
   H2O + IMP <=> 5-Formamido-1-(5-phospho-D-ribosyl)imidazole-4-carboxamide  (cytosol)
   Genes: Flavonifractor_plautii_YL31__.RAST.CDS.1833 and Flavonifractor_plautii_YL31__.RAST.CDS.1833
   Rhea 18448; KEGG R01127; MetaNetX MNXR100783

5. Glutamine Phosphoribosyldiphosphate Amidotransferase, EC 2.4.2.14
   L-glutamine + H2O + 5-Phospho-alpha-D-ribose 1-diphosphate => L-glutamate + Diphosphate + 5-Phospho-beta-D-ribosylamine  (cytosol)
   Genes: Flavonifractor_plautii_YL31__.RAST.CDS.2392 or Flavonifractor_plautii_YL31__.RAST.CDS.1839
   Rhea 14908; KEGG R01072; MetaNetX MNXR100287

6. phosphoribosylglycinamide synthetase, EC 6.3.4.13
   ATP + Glycine + 5-Phospho-beta-D-ribosylamine => ADP + N1-(5-Phospho-D-ribosyl)glycinamide + H+ + phosphate  (cytosol)
   Genes: Flavonifractor_plautii_YL31__.RAST.CDS.1831
   MetaNetX MNXR69784

7. phosphoribosylglycinamide formyltransferase, irreversible, EC 2.1.2.2
   10-Formyltetrahydrofolate + N1-(5-Phospho-D-ribosyl)glycinamide => N2-Formyl-N1-(5-phospho-D-ribosyl)glycinamide + H+ + 5,6,7,8-Tetrahydrofolate  (cytosol)
   Genes: Flavonifractor_plautii_YL31__.RAST.CDS.1837
   MetaNetX MNXR2551

8. Phosphoribosylformylglycinamidine Synthase, EC 6.3.5.3
   ATP + N2-Formyl-N1-(5-phospho-D-ribosyl)glycinamide + L-glutamine + H2O => ADP + 2-(Formamido)-N1-(5-phospho-D-ribosyl)acetamidine + L-glutamate + H+ + phosphate  (cytosol)
   Genes: Flavonifractor_plautii_YL31__.RAST.CDS.3846 and Flavonifractor_plautii_YL31__.RAST.CDS.3846 and unknown gene
   MetaNetX MNXR103165

9. phosphoribosylaminoimidazole synthase, EC 6.3.3.1
   ATP + 2-(Formamido)-N1-(5-phospho-D-ribosyl)acetamidine => ADP + 5-amino-1-(5-phospho-D-ribosyl)imidazole + 2 H+ + phosphate  (cytosol)
   Genes: Flavonifractor_plautii_YL31__.RAST.CDS.1838
   MetaNetX MNXR103157

10. Phosphoribosylaminoimidazole carboxylase, EC 4.1.1.21
   5-amino-1-(5-phospho-D-ribosyl)imidazole + ATP + Bicarbonate => 5-amino-1-(5-phospho-D-ribosyl)imidazole-4-carboxylate + ADP + H+ + phosphate  (cytosol)
   Genes: Flavonifractor_plautii_YL31__.RAST.CDS.1841 and unknown gene
   MetaNetX MNXR79878

11. phosphoribosylaminoimidazolesuccinocarboxamide synthase, EC 6.3.2.6
   5-amino-1-(5-phospho-D-ribosyl)imidazole-4-carboxylate + L-aspartate + ATP => (S)-2-[5-Amino-1-(5-phospho-D-ribosyl)imidazole-4-carboxamido]succinate + ADP + H+ + phosphate  (cytosol)
   Genes: Flavonifractor_plautii_YL31__.RAST.CDS.1840
   MetaNetX MNXR103158

Genes: Flavonifractor_plautii_YL31__.RAST.CDS.2023, Flavonifractor_plautii_YL31__.RAST.CDS.1833, Flavonifractor_plautii_YL31__.RAST.CDS.1841, Flavonifractor_plautii_YL31__.RAST.CDS.1837, Flavonifractor_plautii_YL31__.RAST.CDS.2392, Flavonifractor_plautii_YL31__.RAST.CDS.1839, Flavonifractor_plautii_YL31__.RAST.CDS.1831, Flavonifractor_plautii_YL31__.RAST.CDS.1838, Flavonifractor_plautii_YL31__.RAST.CDS.1840, Flavonifractor_plautii_YL31__.RAST.CDS.3846